# Amino sugar and nucleotide sugar metabolism - Mycobacterium heckeshornense
KEGG pathway mhek00520
Organism: Mycobacterium heckeshornense (Prokaryotes > Bacteria > Actinomycetota > Mycobacterium)
Genes are placed on KEGG's reference pathway by orthology. The organism may not use every step.
Class: Metabolism > Glycan biosynthesis and metabolism

## UDP-MurNAc biosynthesis, Fru-6P => UDP-MurNAc (module M00995, complete in this genome)
Step 1: D-Fructose 6-phosphate => D-Glucosamine 6-phosphate. L-Glutamine + D-Fructose 6-phosphate <=> L-Glutamate + D-Glucosamine 6-phosphate (R00768, EC 2.6.1.16). Catalysed by glutamine---fructose-6-phosphate transaminase (isomerizing): glmS (JMUB5695_03805).
Step 2: D-Glucosamine 6-phosphate <=> alpha-D-Glucosamine 1-phosphate. alpha-D-Glucosamine 1-phosphate <=> D-Glucosamine 6-phosphate (R02060, EC 5.4.2.10). Catalysed by phosphoglucosamine mutase: glmM (JMUB5695_03811).
Step 3: alpha-D-Glucosamine 1-phosphate => N-Acetyl-alpha-D-glucosamine 1-phosphate. Acetyl-CoA + alpha-D-Glucosamine 1-phosphate <=> CoA + N-Acetyl-alpha-D-glucosamine 1-phosphate (R05332, EC 2.3.1.157). Catalysed by bifunctional UDP-N-acetylglucosamine pyrophosphorylase / glucosamine-1-phosphate N-acetyltransferase: glmU (JMUB5695_01266).
Step 4: N-Acetyl-alpha-D-glucosamine 1-phosphate => UDP-N-acetyl-alpha-D-glucosamine. UTP + N-Acetyl-alpha-D-glucosamine 1-phosphate <=> Diphosphate + UDP-N-acetyl-alpha-D-glucosamine (R00416, EC 2.7.7.23). Catalysed by bifunctional UDP-N-acetylglucosamine pyrophosphorylase / glucosamine-1-phosphate N-acetyltransferase: glmU.
Step 5: UDP-N-acetyl-alpha-D-glucosamine => UDP-N-acetyl-3-(1-carboxyvinyl)-D-glucosamine. Phosphoenolpyruvate + UDP-N-acetyl-alpha-D-glucosamine <=> UDP-N-acetyl-3-(1-carboxyvinyl)-D-glucosamine + Orthophosphate (R00660, EC 2.5.1.7). Catalysed by UDP-N-acetylglucosamine 1-carboxyvinyltransferase: murA (JMUB5695_01709).
Step 6: UDP-N-acetyl-3-(1-carboxyvinyl)-D-glucosamine => UDP-N-acetylmuramate. UDP-N-acetylmuramate + NAD+ <=> UDP-N-acetyl-3-(1-carboxyvinyl)-D-glucosamine + NADH + H+ (R03191, EC 1.3.1.98). Catalysed by UDP-N-acetylmuramate dehydrogenase: murB (JMUB5695_04177). Alternatively: UDP-N-acetylmuramate + NADP+ <=> UDP-N-acetyl-3-(1-carboxyvinyl)-D-glucosamine + NADPH + H+ (R03192, EC 1.3.1.98). Catalysed by UDP-N-acetylmuramate dehydrogenase: murB.

## UDP-Glc biosynthesis, Glc => UDP-Glc (module M00549, complete in this genome)
Step 1: alpha-D-Glucose => alpha-D-Glucose 6-phosphate. ATP + alpha-D-Glucose <=> ADP + alpha-D-Glucose 6-phosphate (R01786, EC 2.7.1.2). Catalysed by glucokinase: JMUB5695_03935. Alternatively: Polyphosphate + alpha-D-Glucose <=> Polyphosphate + alpha-D-Glucose 6-phosphate (R02189, EC 2.7.1.63). Catalysed by polyphosphate glucokinase: ppgK (JMUB5695_03107).
Step 2: alpha-D-Glucose 6-phosphate <=> D-Glucose 1-phosphate. D-Glucose 1-phosphate <=> alpha-D-Glucose 6-phosphate (R00959, EC 5.4.2.2). Catalysed by phosphoglucomutase: pmmB_1 (JMUB5695_03456).
Step 3: D-Glucose 1-phosphate <=> UDP-glucose. UTP + D-Glucose 1-phosphate <=> Diphosphate + UDP-glucose (R00289, EC 2.7.7.9). Catalysed by UTP--glucose-1-phosphate uridylyltransferase: galU (JMUB5695_01210).

## GDP-Man biosynthesis, Fru-6P => GDP-Man (module M01000, complete in this genome)
Step 1: D-Fructose 6-phosphate <=> D-Mannose 6-phosphate. D-Mannose 6-phosphate <=> D-Fructose 6-phosphate (R00772, EC 5.3.1.8). Catalysed by mannose-6-phosphate isomerase: manA (JMUB5695_03649).
Step 2: D-Mannose 6-phosphate <=> D-Mannose 1-phosphate (R01818, EC 5.4.2.8). Catalysed by phosphomannomutase: pmmB_2 (JMUB5695_03651), pmmB_3 (JMUB5695_03724).
Step 3: D-Mannose 1-phosphate <=> GDP-mannose. GTP + D-Mannose 1-phosphate <=> Diphosphate + GDP-mannose (R00885, EC 2.7.7.13). Catalysed by mannose-1-phosphate guanylyltransferase: manB (JMUB5695_03657).

## UDP-Gal biosynthesis, Gal => UDP-Gal (module M00554, complete in this genome)
Step 1: alpha-D-Galactose => alpha-D-Galactose 1-phosphate. ATP + alpha-D-Galactose <=> ADP + alpha-D-Galactose 1-phosphate (R01092, EC 2.7.1.6). Catalysed by galactokinase: galK (JMUB5695_04070).
Step 2: alpha-D-Galactose 1-phosphate <=> UDP-alpha-D-galactose. UDP-glucose + alpha-D-Galactose 1-phosphate <=> D-Glucose 1-phosphate + UDP-alpha-D-galactose (R00955, EC 2.7.7.12). Catalysed by UDPglucose--hexose-1-phosphate uridylyltransferase: galT (JMUB5695_04071).

## UDP-Galf biosynthesis, UDP-Glc => UDP-Galf (module M01004, complete in this genome)
Step 1: UDP-glucose <=> UDP-alpha-D-galactose (R00291, EC 5.1.3.2). Catalysed by UDP-glucose 4-epimerase: JMUB5695_03299, JMUB5695_04147, galE1 (JMUB5695_00389).
Step 2: UDP-alpha-D-galactose <=> UDP-alpha-D-galactofuranose (R00505, EC 5.4.99.9). Catalysed by UDP-galactopyranose mutase: glf (JMUB5695_00207).

## Further reactions
- UDP-glucose => UDP-glucuronate. UDP-glucose + H2O + 2 NAD+ <=> UDP-glucuronate + 2 NADH + 2 H+ (R00286, EC 1.1.1.22). Catalysed by UDPglucose 6-dehydrogenase: udgA (JMUB5695_04370).
- N-Acetyl-D-glucosamine 6-phosphate => D-Glucosamine 6-phosphate. N-Acetyl-D-glucosamine 6-phosphate + H2O <=> D-Glucosamine 6-phosphate + Acetate (R02059, EC 3.5.1.25). Catalysed by N-acetylglucosamine-6-phosphate deacetylase: agaA (JMUB5695_03740).
- Chitobiose => N-Acetyl-D-glucosamine. Chitobiose + H2O <=> 2 N-Acetyl-D-glucosamine (R00022, EC 3.2.1.52). Catalysed by beta-N-acetylhexosaminidase: JMUB5695_04467.
- alpha-D-Glucose 6-phosphate <=> beta-D-Fructose 6-phosphate (R02740, EC 5.3.1.9). Catalysed by glucose-6-phosphate isomerase: pgi (JMUB5695_01178).
- alpha-D-Glucose 6-phosphate <=> D-Fructose 6-phosphate (R13199, EC 5.3.1.9). Catalysed by glucose-6-phosphate isomerase: pgi.
- D-Glucose 1-phosphate <=> ADP-glucose. ATP + D-Glucose 1-phosphate <=> Diphosphate + ADP-glucose (R00948, EC 2.7.7.27). Catalysed by glucose-1-phosphate adenylyltransferase: glgC (JMUB5695_01591).
- UDP-L-arabinose <=> UDP-L-arabinofuranose (R09009, EC 5.4.99.9). Catalysed by UDP-galactopyranose mutase: glf.
- D-Fructose => D-Fructose 6-phosphate. ATP + D-Fructose <=> ADP + D-Fructose 6-phosphate (R00760, EC 2.7.1.4). Catalysed by fructokinase: JMUB5695_01163.

## Other genes on the map
- spnQ (JMUB5695_01249): dTDP-4-dehydro-2,6-dideoxy-D-glucose 3-dehydratase [K12452; EC 1.17.1.1]

## Modules complete in this genome
- UDP-Glc biosynthesis, Glc => UDP-Glc (M00549)
- UDP-Gal biosynthesis, Gal => UDP-Gal (M00554)
- UDP-GlcNAc biosynthesis, prokaryotes, Fru-6P => UDP-GlcNAc (M00909)
- UDP-MurNAc biosynthesis, Fru-6P => UDP-MurNAc (M00995)
- UDP-Galf biosynthesis, UDP-Glc => UDP-Galf (M01004)
- GDP-Man biosynthesis, Fru-6P => GDP-Man (M01000)
